DUMP biosynthesis in Chitinophaga fulva

Class: Pyrimidine metabolism. Proteins placed by automatic annotation (unreviewed entries).

Sub-pathway: dUMP from dCTP (dUTP route)
Step 2 of 2: dUTP diphosphatase (EC 3.6.1.23). Genes: dut (HHL17_00875, A0A848GCQ3)
  dUTP + H2O = dUMP + diphosphate + H(+) [RHEA:10248]
